One subsystem of AGORA2 Actinomyces massiliensis F0489, a genome-scale metabolic model of Actinomyces massiliensis F0489, version 2.01: 21 reactions and 14 genes.

- chorismate + L-glutamine → 4-amino-4-deoxychorismate + L-glutamate in the cytosol. 4-amino-4-deoxychorismate synthase (EC 2.6.1.85), encoded by HMPREF1318_RS01115.
- ATP + Dihydropteroate + L-glutamate → ADP + 7,8-Dihydrofolate + H+ + phosphate in the cytosol. dihydrofolate synthase (EC 6.3.2.12), encoded by HMPREF1318_RS00940 and HMPREF1318_RS00940.
- 7,8-Dihydrofolate + NADP+ ⇌ Folate + NADPH in the cytosol. dihydrofolate reductase (EC 1.5.1.3), encoded by HMPREF1318_RS09660 or HMPREF1318_RS01765.
- 7,8-Dihydrofolate + H+ + NADPH ⇌ NADP+ + 5,6,7,8-Tetrahydrofolate in the cytosol. Dihydrofolate Reductase (EC 1.5.1.3), encoded by HMPREF1318_RS09660 or HMPREF1318_RS01765.
- ATP + L-glutamate + 5,6,7,8-Tetrahydrofolate → ADP + H+ + phosphate + Tetrahydrofolyl-[Glu](2) in the cytosol. TetrahydrofolateL-glutamate gamma-ligase (ADP-forming) (EC 6.3.2.17), encoded by HMPREF1318_RS00940 and HMPREF1318_RS00940.
- ATP + Formate + 5,6,7,8-Tetrahydrofolate → 10-Formyltetrahydrofolate + ADP + phosphate in the cytosol. Formate-Tetrahydrofolate Ligase (EC 6.3.2.17), encoded by HMPREF1318_RS10960.
- 10-Formyltetrahydrofolate + ATP + 4 L-glutamate → 10-formyltetrahydrofolate-[Glu](5) + ADP + 3 H2O + H+ + phosphate in the cytosol. Folylpolyglutamate Synthetase (10Fthf) (EC 6.3.2.17), encoded by HMPREF1318_RS00940 and HMPREF1318_RS00940.
- 10-Formyltetrahydrofolate + H2O → Formate + H+ + 5,6,7,8-Tetrahydrofolate in the cytosol. formyltetrahydrofolate deformylase (EC 3.5.1.10), encoded by HMPREF1318_RS00865.
- H2O + 5,10-Methenyltetrahydrofolate ⇌ 10-Formyltetrahydrofolate + H+ in the cytosol. Methenyltetrahydrofolate Cyclohydrolase (EC 3.5.4.9), encoded by HMPREF1318_RS10960 or (HMPREF1318_RS00810 and HMPREF1318_RS00810).
- 7,8-dihydroneopterin 3-triphosphate(4-) + 3 H2O → Dihydroneopterin + 2 H+ + 3 phosphate in the cytosol. alkaline phosphatase (Dihydroneopterin) (EC 3.1.3.1), encoded by HMPREF1318_RS02975.
- meso-2,6-Diaminoheptanedioate + H2O + NADP+ ⇌ H+ + L-2-Amino-6-oxopimelate + NADPH + Ammonium in the cytosol. Meso-diaminopimelate D-dehydrogenase (EC 1.4.1.16), encoded by HMPREF1318_RS11795.
- 2-Amino-4-hydroxy-6-hydroxymethyl-7,8-dihydropteridine + 4-Aminobenzoate → Dihydropteroate + H2O in the cytosol. dihydropteroate synthase (EC 2.5.1.15), encoded by HMPREF1318_RS12205.
- 5-formyltetrahydrofolate(2-) + ATP → ADP + 5,10-Methenyltetrahydrofolate + phosphate in the cytosol. 5-Formethyltetrahydrofolate Cyclo-Ligase (EC 6.3.3.2), encoded by HMPREF1318_RS12445.
- 5,10-Methylenetetrahydrofolate + NADP+ ⇌ 5,10-Methenyltetrahydrofolate + NADPH in the cytosol. Methylenetetrahydrofolate Dehydrogenase (NADP) (EC 1.5.1.5), encoded by HMPREF1318_RS00810 and HMPREF1318_RS00810.
- 2-Amino-4-hydroxy-6-hydroxymethyl-7,8-dihydropteridine + ATP → 2-Amino-4-hydroxy-6-hydroxymethyl-7,8-dihydropteridine diphosphate + AMP + H+ in the cytosol. 2-amino-4-hydroxy-6-hydroxymethyldihydropteridine diphosphokinase (EC 2.7.6.3), encoded by HMPREF1318_RS12210.
- 2-Amino-4-hydroxy-6-hydroxymethyl-7,8-dihydropteridine diphosphate + 4-Aminobenzoate → Dihydropteroate + Diphosphate in the cytosol. dihydropteroate synthase (EC 2.5.1.15), encoded by HMPREF1318_RS12205.
- 5-Methyltetrahydrofolate + NADP+ ⇌ 2 H+ + 5,10-Methylenetetrahydrofolate + NADPH in the cytosol. methylenetetrahydrofolate reductase NADPH2 (EC 1.5.1.20), encoded by HMPREF1318_RS05745.
- GTP + H2O → Formamidopyrimidine nucleoside triphosphate in the cytosol. GTP 7, 8-8, 9-Dihydrolase (EC 3.5.4.16), encoded by HMPREF1318_RS02085.
- Formamidopyrimidine nucleoside triphosphate + H2O → 2,5-Diaminopyrimidine nucleoside triphosphate + Formate + H+ in the cytosol. Formamidopyrimidine Nucleoside Triphosphate 7, 8-8, 9-Dihydrolase (EC 3.5.4.16), encoded by HMPREF1318_RS02085.
- 2,5-Diaminopyrimidine nucleoside triphosphate → 2,5-Diamino-6-(5-triphosphoryl-3,4-trihydroxy-2-oxopentyl)- amino-4-oxopyrimidine in the cytosol. GTP 7, 8-8, 9-Dihydrolase (EC 3.5.4.16), encoded by HMPREF1318_RS02085.
- 7,8-dihydroneopterin 3-triphosphate(4-) + H2O → 2,5-Diamino-6-(5-triphosphoryl-3,4-trihydroxy-2-oxopentyl)- amino-4-oxopyrimidine in the cytosol. 2-Amino-4-Hydroxy-6- (Erythro-1, 2, 3-Trihydroxypropyl) Dihydropteridine Triphosphate 7, 8-8, 9-Dihydrolase (EC 3.5.4.16), encoded by HMPREF1318_RS02085.

Subsystem: Folate metabolism